Threonine and Lysine Metabolism in Aquimarina amphilecti DSM 25232
Subsystem of EMBL GEMs Aquimarina amphilecti DSM 25232, a genome-scale metabolic model of Aquimarina amphilecti DSM 25232. It holds 12 reactions and 13 genes.
The model file names no subsystems; reactions are grouped by the subsystem or pathway that their identifiers have in BiGG, VMH, KEGG or MetaCyc, so a group may be only a fragment of its pathway.

1. Aspartate kinase (ASPK), EC 2.7.2.4
   L-Aspartate + ATP <-> 4-Phospho-L-aspartate + ADP  (cytosol)
   Genes: WP_091404868.1 or WP_091412515.1

2. Aspartate-semialdehyde dehydrogenase (ASAD), EC 1.2.1.11
   L-Aspartate 4-semialdehyde + NADP+ + Phosphate <-> 4-Phospho-L-aspartate + H+ + NADPH  (cytosol)
   Genes: WP_091406736.1

3. L-allo-threonine dehydrogenase (ATHRDHr), EC 1.1.1.381
   L-Allo-threonine + NADP+ <-> L-2-Amino-3-oxobutanoate + H+ + NADPH  (cytosol)
   Genes: WP_091406247.1

4. Homoserine dehydrogenase (NADPH) (HSDy), EC 1.1.1.3
   L-Homoserine + NADP+ <-> L-Aspartate 4-semialdehyde + H+ + NADPH  (cytosol)
   Genes: WP_091404868.1

5. Dihydrodipicolinate synthase (DHDPS)
   L-Aspartate 4-semialdehyde + Pyruvate -> 2,3-Dihydrodipicolinate + H+ + 2 H2O  (cytosol)
   Genes: WP_091409507.1 or WP_091411978.1

6. Dihydrodipicolinate reductase (NADPH) (DHDPRy), EC 1.3.1.26
   2,3-Dihydrodipicolinate + H+ + NADPH -> NADP+ + 2,3,4,5-Tetrahydrodipicolinate  (cytosol)
   Genes: WP_091410861.1

7. Tetrahydrodipicolinate succinylase (THDPS), EC 2.3.1.117
   H2O + Succinyl-CoA + 2,3,4,5-Tetrahydrodipicolinate -> CoA + N-Succinyl-2-L-amino-6-oxoheptanedioate  (cytosol)
   Genes: WP_091408419.1

8. Succinyldiaminopimelate transaminase (SDPTA), EC 2.6.1.17
   2-Oxoglutarate + N-Succinyl-LL-2,6-diaminoheptanedioate <-> L-Glutamate + N-Succinyl-2-L-amino-6-oxoheptanedioate  (cytosol)
   Genes: WP_091407615.1

9. Succinyl-diaminopimelate desuccinylase (SDPDS), EC 3.5.1.18
   H2O + N-Succinyl-LL-2,6-diaminoheptanedioate -> LL-2,6-Diaminoheptanedioate + Succinate  (cytosol)
   Genes: WP_091408949.1

10. Diaminopimelate epimerase (DAPE), EC 5.1.1.7
   LL-2,6-Diaminoheptanedioate <-> Meso-2,6-Diaminoheptanedioate  (cytosol)
   Genes: WP_091411950.1

11. Diaminopimelate decarboxylase (DAPDC), EC 4.1.1.20
   Meso-2,6-Diaminoheptanedioate + H+ -> CO2 + L-Lysine  (cytosol)
   Genes: WP_091410666.1

12. Threonine synthase (THRS), EC 4.2.3.1
   H2O + O-Phospho-L-homoserine -> Phosphate + L-Threonine  (cytosol)
   Genes: WP_091404856.1

Genes: WP_091406736.1, WP_091404868.1, WP_091412515.1, WP_091406247.1, WP_091410666.1, WP_091411950.1, WP_091410861.1, WP_091409507.1, WP_091411978.1, WP_091408949.1, WP_091407615.1, WP_091408419.1, WP_091404856.1